DTTP biosynthesis in Bradyrhizobium ivorense

Class: Pyrimidine metabolism. Proteins placed by automatic annotation (unreviewed entries).

Member: thymidylate synthase (EC 2.1.1.45). Genes: thyA (CI1B_62840, A0A508TPC0)
  dUMP + (6R)-5,10-methylene-5,6,7,8-tetrahydrofolate = 7,8-dihydrofolate + dTMP [RHEA:12104]
